LPS lipid A biosynthesis in Pseudomonas mangrovi

Class: Bacterial outer membrane biogenesis. Proteins placed by automatic annotation (unreviewed entries).

Member: glucosamine-1-phosphate N-acetyltransferase (EC 2.3.1.157); UDP-N-acetylglucosamine diphosphorylase (EC 2.7.7.23). Genes: glmU (DBO85_10515, A0A2T5P9Y0)
  alpha-D-glucosamine 1-phosphate + acetyl-CoA = N-acetyl-alpha-D-glucosamine 1-phosphate + CoA + H(+) [RHEA:13725]
  N-acetyl-alpha-D-glucosamine 1-phosphate + UTP + H(+) = UDP-N-acetyl-alpha-D-glucosamine + diphosphate [RHEA:13509]
Member: UDP-3-O-(3-hydroxymyristoyl)glucosamine N-acyltransferase (EC 2.3.1.191). Genes: lpxD (DBO85_04575, A0A2T5PCE6)
  a UDP-3-O-[(3R)-3-hydroxyacyl]-alpha-D-glucosamine + a (3R)-hydroxyacyl-[ACP] = a UDP-2-N,3-O-bis[(3R)-3-hydroxyacyl]-alpha-D-glucosamine + holo-[ACP] + H(+) [RHEA:53836]
Member: lipid-A-disaccharide synthase (EC 2.4.1.182). Genes: lpxB (DBO85_04560, A0A2T5PCF1)
  a lipid X + a UDP-2-N,3-O-bis[(3R)-3-hydroxyacyl]-alpha-D-glucosamine = a lipid A disaccharide + UDP + H(+) [RHEA:67828]
